EMBL GEMs Caldithrix abyssi DSM 13497 LF13: Methylglyoxal Metabolism
Organism: Caldithrix abyssi DSM 13497 LF13
3 reactions and 5 genes.
The model file names no subsystems; reactions are grouped by the subsystem or pathway that their identifiers have in BiGG, VMH, KEGG or MetaCyc, so a group may be only a fragment of its pathway.

1. Hydroxyacylglutathione hydrolase (GLYOX), EC 3.1.2.6
   H2O + (R)-S-Lactoylglutathione -> Reduced glutathione + H+ + D-Lactate  (cytosol)
   Genes: WP_006928739.1 or WP_081475036.1

2. Methylglyoxal synthase (MGSA), EC 4.2.3.3
   Dihydroxyacetone phosphate -> Methylglyoxal + Phosphate  (cytosol)
   Genes: WP_006930504.1 or WP_081475141.1 (can also be spontaneous)

3. Aldose reductase (methylglyoxal) (ALR2), EC 1.1.1.-
   H+ + Methylglyoxal + NADPH -> Acetol + NADP+  (cytosol)
   Genes: WP_006927648.1

Genes: WP_006927648.1, WP_006928739.1, WP_081475036.1, WP_006930504.1, WP_081475141.1